A KEGG organism pathway
Organism: Morococcus cerebrosus (Prokaryotes > Bacteria > Betaproteobacteria > Morococcus)
Derived from the reference map by orthology, which does not show that the pathway is active here.

## Reactions
  D-Mannose 6-phosphate <=> D-Mannose 1-phosphate (R01818, EC 5.4.2.8). Catalysed by phosphomannomutase / phosphoglucomutase: MON37_04330.
  D-Fructose => D-Fructose 6-phosphate. ATP + D-Fructose <=> ADP + D-Fructose 6-phosphate (R00760, EC 2.7.1.4). Catalysed by fructokinase: MON37_07545.
  D-Fructose 1,6-bisphosphate => D-Fructose 6-phosphate. D-Fructose 1,6-bisphosphate + H2O <=> D-Fructose 6-phosphate + Orthophosphate (R00762, EC 3.1.3.11). Catalysed by fructose-1,6-bisphosphatase I: MON37_06215.
  D-Fructose 1,6-bisphosphate <=> D-Glyceraldehyde 3-phosphate. D-Fructose 1,6-bisphosphate <=> Glycerone phosphate + D-Glyceraldehyde 3-phosphate (R01068, EC 4.1.2.13). Catalysed by fructose-bisphosphate aldolase, class II: fba (MON37_10770).
  D-Glyceraldehyde 3-phosphate <=> Glycerone phosphate (R01015, EC 5.3.1.1). Catalysed by triosephosphate isomerase (TIM): tpiA (MON37_10300).
  D-Fructose 1-phosphate <=> Glycerone phosphate + D-Glyceraldehyde (R02568, EC 4.1.2.13). Catalysed by fructose-bisphosphate aldolase, class II: fba.
  D-Mannose => D-Mannose 6-phosphate. Protein N(pi)-phospho-L-histidine + D-Mannose <=> Protein histidine + D-Mannose 6-phosphate (R02630, EC 2.7.1.191). Catalysed by mannose PTS system EIIA component: MON37_00190.
  D-Allose 6-phosphate <=> D-Allulose 6-phosphate (R09030, EC 5.3.1.6). Catalysed by ribose 5-phosphate isomerase B: MON37_10795.

The pathway described above: Fructose and mannose metabolism - Morococcus cerebrosus
KEGG pathway mcer00051
Class: Metabolism > Carbohydrate metabolism
